A KEGG organism pathway
Organism: Aquirufa lenticrescens (Prokaryotes > Bacteria > Bacteroidota > Aquirufa)
The steps and any description are KEGG's general ones. This genome's genes are matched to them by orthology.

## Reactions
  Thiamin monophosphate => Thiamin diphosphate. ATP + Thiamin monophosphate <=> ADP + Thiamin diphosphate (R00617, EC 2.7.4.16). Catalysed by thiamine-monophosphate kinase: thiL (G9X62_04435).
  Thiamin monophosphate => Thiamine. Thiamin monophosphate + H2O <=> Thiamine + Orthophosphate (R02135, EC 3.1.3.100). Catalysed by ribosome biogenesis GTPase / thiamine phosphate phosphatase: rsgA (G9X62_00815).
  Thiamine => Thiamin diphosphate. ATP + Thiamine <=> AMP + Thiamin diphosphate (R00619, EC 2.7.6.2). Catalysed by thiamine pyrophosphokinase: G9X62_08525.
  Thiamin diphosphate => Thiamin monophosphate. Thiamin diphosphate + H2O <=> Thiamin monophosphate + Orthophosphate (R00615, EC 3.6.1.-). Catalysed by ribosome biogenesis GTPase / thiamine phosphate phosphatase: rsgA.
  Thiamin diphosphate => Thiamin triphosphate. Thiamin diphosphate + ADP <=> Thiamin triphosphate + AMP (R11319, EC 2.7.4.3). Catalysed by adenylate kinase: G9X62_07885.
  D-Glyceraldehyde 3-phosphate + Pyruvate => 1-Deoxy-D-xylulose 5-phosphate. Pyruvate + D-Glyceraldehyde 3-phosphate <=> 1-Deoxy-D-xylulose 5-phosphate + CO2 (R05636, EC 2.2.1.7). Catalysed by 1-deoxy-D-xylulose-5-phosphate synthase: dxs (G9X62_04225).
  [Enzyme]-cysteine + L-Cysteine => [Enzyme]-S-sulfanylcysteine. [Enzyme]-cysteine + L-Cysteine <=> [Enzyme]-S-sulfanylcysteine + L-Alanine (R07460, EC 2.8.1.7). Catalysed by cysteine desulfurase: G9X62_10190, G9X62_03225, G9X62_03675.

This pathway is Thiamine metabolism - Aquirufa lenticrescens.
KEGG pathway alen00730
Class: Metabolism > Metabolism of cofactors and vitamins
